Organism: Homo sapiens

Predicted complexes listed under this subunit:
MARCKS, LIMS1, MRPS34, HNRNPU, SLC7A5, [this subunit], SLC25A32, MTCH2 [Havugimana2012]

Subunit: MRPL48